# Cellular respiration > pyruvate oxidation > mitochondrial pyruvate dehydrogenase complex > component E1 heterodimer > subunit beta

Organism: Prasinoderma coloniale
Source: MapMan bin assignment (PLAZA 5.0)

Genes assigned to this bin (1):
- PRCOL_00003595

Identifier: 2.2.1.1.2
Parent bin: Cellular respiration > pyruvate oxidation > mitochondrial pyruvate dehydrogenase complex > component E1 heterodimer
